Pathway: DNA replication - Cupriavidus gilardii
KEGG pathway cgd03030
Organism: Cupriavidus gilardii (Prokaryotes > Bacteria > Betaproteobacteria > Cupriavidus)
Projected from a reference pathway through KEGG orthologs, so not all of it need apply to this organism.
Class: Genetic Information Processing > Replication and repair

A complex network of interacting proteins and enzymes is required for DNA replication. Generally, DNA replication follows a multistep enzymatic pathway. At the DNA replication fork, a DNA helicase (DnaB or MCM complex) precedes the DNA synthetic machinery and unwinds the duplex parental DNA in cooperation with the SSB or RPA. On the leading strand, replication occurs continuously in a 5 to 3 direction, whereas on the lagging strand, DNA replication occurs discontinuously by synthesis and joining of short Okazaki fragments. In prokaryotes, the leading strand replication apparatus consists of a DNA polymerase (pol III core), a sliding clamp (beta), and a clamp loader (gamma delta complex). The DNA primase (DnaG) is needed to form RNA primers. Normally, during replication of the lagging-strand DNA template, an RNA primer is removed either by an RNase H or by the 5 to 3 exonuclease activity of DNA pol I, and the DNA ligase joins the Okazaki fragments. In eukaryotes, three DNA polymerases (alpha, delta, and epsilon) have been identified. DNA primase forms a permanent complex with DNA polymerase alpha. PCNA and RFC function as a clamp and a clamp loader. FEN 1 and RNase H1 remove the RNA from the Okazaki fragments and DNA ligase I joins the DNA.

Genes
dnaQ (CR3_1779): DNA polymerase III subunit epsilon [K02342; EC 2.7.7.7]
dnaQ (CR3_4479): DNA polymerase III subunit epsilon [K02342; EC 2.7.7.7]
dnaE (CR3_0730): DNA polymerase III subunit alpha [K02337; EC 2.7.7.7]
dnaX (CR3_1723): DNA polymerase III subunits gamma and tau [K02343; EC 2.7.7.7]
holB (CR3_1459): DNA polymerase III subunit delta' [K02341; EC 2.7.7.7]
holA (CR3_2323): DNA polymerase III subunit delta [K02340; EC 2.7.7.7]
holC (CR3_0416): DNA polymerase III subunit chi [K02339; EC 2.7.7.7]
dnaN (CR3_2935): DNA polymerase III subunit beta [K02338; EC 2.7.7.7]
dnaB (CR3_4302): replicative DNA helicase [K02314; EC 5.6.2.3]
dnaB (CR3_1086): replicative DNA helicase [K02314; EC 5.6.2.3]
dnaG (CR3_1957): DNA primase [K02316; EC 2.7.7.101]
ssb (CR3_0318): single-stranded DNA-binding protein [K03111]
rnhA (CR3_1778): ribonuclease H [K03469; EC 3.1.26.4]
rnhB (CR3_1171): ribonuclease HII [K03470; EC 3.1.26.4]
polA (CR3_1972): DNA polymerase I [K02335; EC 2.7.7.7]
ligB (CR3_1152): NAD-dependent DNA ligase LigA [K01972; EC 6.5.1.2]
